Pathway: Lipopolysaccharide biosynthesis - Acidiphilium multivorum
KEGG pathway amv00540
Organism: Acidiphilium multivorum (Prokaryotes > Bacteria > Alphaproteobacteria > Acidiphilium)
Genes are placed on KEGG's reference pathway by orthology. The organism may not use every step.
Only part of this genome's gene assignments is listed here.
Class: Metabolism > Glycan biosynthesis and metabolism

[KDO2-lipid A biosynthesis, Raetz pathway, LpxL-LpxM type (module M00060, partly present)]
(1) UDP-N-acetyl-alpha-D-glucosamine => UDP-3-O-(3-hydroxytetradecanoyl)-N-acetylglucosamine. (3R)-3-Hydroxytetradecanoyl-[acyl-carrier protein] + UDP-N-acetyl-alpha-D-glucosamine <=> Acyl-carrier protein + UDP-3-O-(3-hydroxytetradecanoyl)-N-acetylglucosamine (R04567, EC 2.3.1.129). Catalysed by UDP-N-acetylglucosamine acyltransferase: lpxA (ACMV_27660).
(2) UDP-3-O-(3-hydroxytetradecanoyl)-N-acetylglucosamine => UDP-3-O-(3-hydroxytetradecanoyl)-D-glucosamine. UDP-3-O-(3-hydroxytetradecanoyl)-N-acetylglucosamine + H2O <=> UDP-3-O-(3-hydroxytetradecanoyl)-D-glucosamine + Acetate (R04587, EC 3.5.1.108). Catalysed by UDP-3-O-[3-hydroxymyristoyl] N-acetylglucosamine deacetylase: lpxC (ACMV_06260).
(3) UDP-3-O-(3-hydroxytetradecanoyl)-D-glucosamine => UDP-2,3-bis(3-hydroxytetradecanoyl)glucosamine. UDP-3-O-(3-hydroxytetradecanoyl)-D-glucosamine + (3R)-3-Hydroxytetradecanoyl-[acyl-carrier protein] <=> UDP-2,3-bis(3-hydroxytetradecanoyl)glucosamine + Acyl-carrier protein (R04550, EC 2.3.1.191). Catalysed by UDP-3-O-[3-hydroxymyristoyl] glucosamine N-acyltransferase: lpxD (ACMV_27640).
(4) UDP-2,3-bis(3-hydroxytetradecanoyl)glucosamine => Lipid X. Reaction R04549.
(5) UDP-2,3-bis(3-hydroxytetradecanoyl)glucosamine + Lipid X => Lipid A disaccharide. UDP-2,3-bis(3-hydroxytetradecanoyl)glucosamine + Lipid X <=> UDP + Lipid A disaccharide (R04606, EC 2.4.1.182). Catalysed by lipid-A-disaccharide synthase: lpxB (ACMV_00400).
(6) Lipid A disaccharide => 2,3,2'3'-Tetrakis(3-hydroxytetradecanoyl)-D-glucosaminyl-1,6-beta-D-glucosamine 1,4'-bisphosphate. ATP + Lipid A disaccharide <=> ADP + 2,3,2'3'-Tetrakis(3-hydroxytetradecanoyl)-D-glucosaminyl-1,6-beta-D-glucosamine 1,4'-bisphosphate (R04657, EC 2.7.1.130). Catalysed by tetraacyldisaccharide 4'-kinase: lpxK (ACMV_12190).
(7) 2,3,2'3'-Tetrakis(3-hydroxytetradecanoyl)-D-glucosaminyl-1,6-beta-D-glucosamine 1,4'-bisphosphate => 3-Deoxy-D-manno-octulosonyl-lipid IV(A). Reaction R04658.
(8) 3-Deoxy-D-manno-octulosonyl-lipid IV(A) => KDO2-lipid IVA. Reaction R05074.
(9) KDO2-lipid IVA => Lauroyl-KDO2-lipid IV(A). Reaction R05146.
(10) Lauroyl-KDO2-lipid IV(A) => KDO2-lipid A. Reaction R05075.
